MapMan bin: RNA processing > messenger ribonucleoparticle (mRNP) export > TREX/THO mRNP trafficking complex > regulatory mRNA export factor (ZC11A)
Species: Medicago truncatula
Database: MapMan bin assignment (PLAZA 5.0)
Identifier: 16.10.1.6
Parent bin: RNA processing > messenger ribonucleoparticle (mRNP) export > TREX/THO mRNP trafficking complex

Genes assigned to this bin (1):
- Medtr4g114040
